Organism: Gemmatirosa kalamazoonensis. Proteins placed by automatic annotation (unreviewed entries).

Sub-pathway: FMN from riboflavin (ATP route)
Step 1 of 1: riboflavin kinase (EC 2.7.1.26); FAD synthase (EC 2.7.7.2). Genes: J421_3191 (W0RMT3)
  riboflavin + ATP = FMN + ADP + H(+) [RHEA:14357]
  FMN + ATP + H(+) = FAD + diphosphate [RHEA:17237]

Pathway: FMN biosynthesis (cofactor biosynthesis) in Gemmatirosa kalamazoonensis.
